Pathway: Alanine, aspartate and glutamate metabolism - Sphingomonas piscis
KEGG pathway spii00250
Organism: Sphingomonas piscis (Prokaryotes > Bacteria > Alphaproteobacteria > Sphingomonas)
Genes are placed on KEGG's reference pathway by orthology. The organism may not use every step.
Class: Metabolism > Amino acid metabolism

## Reactions
- Succinate semialdehyde => Succinate. Succinate semialdehyde + NAD+ + H2O <=> Succinate + NADH + H+ (R00713, EC 1.2.1.16). Catalysed by succinate-semialdehyde dehydrogenase / glutarate-semialdehyde dehydrogenase: G7077_03460.
- Succinate semialdehyde => Succinate. Succinate semialdehyde + NADP+ + H2O <=> Succinate + NADPH + H+ (R00714, EC 1.2.1.16, 1.2.1.79). Catalysed by succinate-semialdehyde dehydrogenase / glutarate-semialdehyde dehydrogenase: G7077_03460.
- L-Glutamate <=> Ammonia + 2-Oxoglutarate. L-Glutamate + NADP+ + H2O <=> 2-Oxoglutarate + Ammonia + NADPH + H+ (R00248, EC 1.4.1.13). Catalysed by glutamate synthase (NADPH) large chain: gltB (G7077_04830); glutamate synthase (NADPH) small chain: G7077_04835.
- L-Glutamine + 2-Oxoglutarate => L-Glutamate. 2 L-Glutamate + NADP+ <=> L-Glutamine + 2-Oxoglutarate + NADPH + H+ (R00114, EC 1.4.1.13). Catalysed by glutamate synthase (NADPH) large chain: gltB; glutamate synthase (NADPH) small chain: G7077_04835.
- L-Glutamate => L-Glutamine. ATP + L-Glutamate + Ammonia <=> ADP + Orthophosphate + L-Glutamine (R00253, EC 6.3.1.2). Catalysed by glutamine synthetase: glnA (G7077_01760).
- L-Glutamine => Ammonia + L-Glutamate. L-Glutamine + H2O <=> L-Glutamate + Ammonia (R00256, EC 3.5.1.2, 6.3.5.5). Catalysed by carbamoyl-phosphate synthase large subunit: carB (G7077_00575); carbamoyl-phosphate synthase small subunit: carA (G7077_00585); phosphoribosylformylglycinamidine synthase subunit PurQ / glutaminase: purQ (G7077_10825).
- L-Glutamine => Carbamoyl phosphate. 2 ATP + L-Glutamine + HCO3- + H2O <=> 2 ADP + Orthophosphate + L-Glutamate + Carbamoyl phosphate (R00575, EC 6.3.5.5). Catalysed by carbamoyl-phosphate synthase large subunit: carB; carbamoyl-phosphate synthase small subunit: carA.
- L-Glutamine => D-Glucosamine 6-phosphate. L-Glutamine + D-Fructose 6-phosphate <=> L-Glutamate + D-Glucosamine 6-phosphate (R00768, EC 2.6.1.16). Catalysed by glutamine---fructose-6-phosphate transaminase (isomerizing): G7077_06445, glmS (G7077_11890).
- L-Glutamine => 5-Phosphoribosylamine. 5-Phosphoribosylamine + Diphosphate + L-Glutamate <=> L-Glutamine + 5-Phospho-alpha-D-ribose 1-diphosphate + H2O (R01072, EC 2.4.2.14). Catalysed by amidophosphoribosyltransferase: G7077_02540.
- (S)-1-Pyrroline-5-carboxylate <=> L-Glutamate. (S)-1-Pyrroline-5-carboxylate + NAD+ + 2 H2O <=> L-Glutamate + NADH + H+ (R00707, EC 1.2.1.88). Catalysed by RHH-type transcriptional regulator, proline utilization regulon repressor / proline dehydrogenase / delta 1-pyrroline-5-carboxylate dehydrogenase: putA (G7077_13160).
- (S)-1-Pyrroline-5-carboxylate <=> L-Glutamate. (S)-1-Pyrroline-5-carboxylate + NADP+ + 2 H2O <=> L-Glutamate + NADPH + H+ (R00708, EC 1.2.1.88). Catalysed by RHH-type transcriptional regulator, proline utilization regulon repressor / proline dehydrogenase / delta 1-pyrroline-5-carboxylate dehydrogenase: putA.
- Pyruvate => L-Alanine. L-Alanine + NAD+ + H2O <=> Pyruvate + Ammonia + NADH + H+ (R00396, EC 1.4.1.1). Catalysed by alanine dehydrogenase: ald (G7077_13820).
- L-Aspartate => Oxaloacetate. L-Aspartate + H2O + Oxygen <=> Oxaloacetate + Ammonia + Hydrogen peroxide (R00357, EC 1.4.3.16). Catalysed by L-aspartate oxidase: nadB (G7077_06650).
- L-Asparagine => L-Aspartate. L-Asparagine + H2O <=> L-Aspartate + Ammonia (R00485, EC 3.5.1.1). Catalysed by L-asparaginase / beta-aspartyl-peptidase: G7077_07715.
- L-Aspartate <=> D-Aspartate (R00491, EC 5.1.1.13). Catalysed by aspartate racemase: G7077_12580.
- L-Aspartate => N6-(1,2-Dicarboxyethyl)-AMP. GTP + IMP + L-Aspartate <=> GDP + Orthophosphate + N6-(1,2-Dicarboxyethyl)-AMP (R01135, EC 6.3.4.4). Catalysed by adenylosuccinate synthase: G7077_05670.
- N6-(1,2-Dicarboxyethyl)-AMP => Fumarate. N6-(1,2-Dicarboxyethyl)-AMP <=> Fumarate + AMP (R01083, EC 4.3.2.2). Catalysed by adenylosuccinate lyase: G7077_11320.
- L-Aspartate => N-Carbamoyl-L-aspartate. Carbamoyl phosphate + L-Aspartate <=> Orthophosphate + N-Carbamoyl-L-aspartate (R01397, EC 2.1.3.2). Catalysed by aspartate carbamoyltransferase catalytic subunit: G7077_12225.
- L-Aspartate => N-(L-Arginino)succinate. ATP + L-Citrulline + L-Aspartate <=> AMP + Diphosphate + N-(L-Arginino)succinate (R01954, EC 6.3.4.5). Catalysed by argininosuccinate synthase: G7077_06040.
- N-(L-Arginino)succinate => Fumarate. N-(L-Arginino)succinate <=> Fumarate + L-Arginine (R01086, EC 4.3.2.1). Catalysed by argininosuccinate lyase: argH (G7077_05925).
